GMP biosynthesis in Candidatus Erwinia dacicola

Class: Purine metabolism. Proteins placed by automatic annotation (unreviewed entries).

Sub-pathway: GMP from XMP (L-Gln route)
Step 1 of 1: GMP synthase (glutamine-hydrolyzing) (EC 6.3.5.2). Genes: guaA (ACZ87_01469, A0A1E7YVM7)
  XMP + L-glutamine + ATP + H2O = GMP + L-glutamate + AMP + diphosphate + 2 H(+) [RHEA:11680]
